Organism: Marchantia polymorpha
Source: MapMan bin assignment (MapMan store resource 538)

Genes assigned to this bin (1):
- mapoly0109s0015

MapMan bin: Chromatin organisation > DNA methylation > RNA-directed DNA methylation (RdDM) pathway > de novo DNA methylase (DRM)
Identifier: 12.5.1.10
Parent bin: Chromatin organisation > DNA methylation > RNA-directed DNA methylation (RdDM) pathway
